Organism: Vibrio algicola. Proteins placed by automatic annotation (unreviewed entries).

Sub-pathway: FMN from riboflavin (ATP route)
Step 1 of 1: riboflavin kinase (EC 2.7.1.26); FAD synthase (EC 2.7.7.2). Genes: ribF (GFB47_09050, A0A5Q0TFA9)
  riboflavin + ATP = FMN + ADP + H(+) [RHEA:14357]
  FMN + ATP + H(+) = FAD + diphosphate [RHEA:17237]

Pathway: FMN biosynthesis (cofactor biosynthesis) in Vibrio algicola.
